One subsystem of 16bestgem Saccharina japonica, a genome-scale metabolic model of Saccharina japonica: 8 reactions and 42 genes.

- 15-dehydro-prostaglandin E2 + NAD(P)H + H+ → 13,14-dihydro-15-dehydro-prostaglandin E2 + NAD(P)+ in the cytosol. (5Z)-(15S)-11alpha-hydroxy-9,15-dioxoprostanoate:NAD+, encoded by SJ15082.
- a reduced two electron carrier + arachidonate + 2 dioxygen → prostaglandin H2 + H2O + an oxidized electron carrier in the cytosol. (5Z,8Z,11Z,14Z)-icosa-5,8,11,14-tetraenoate,hydrogen-donor:oxygen oxidoreductase, encoded by (SJ20053) or (SJ20053 and SJ20054) or (SJ20054).
- prostaglandin H2 → prostaglandin D2 in the cytosol. (5Z,13E)-(15S)-9alpha,11alpha-Epidioxy-15-hydroxyprosta-5,13-, encoded by (SJ22286 and SJ16876 and SJ22284 and SJ16878 and SJ22289 and SJ16883 and SJ22288 and SJ06139 and SJ14641 and SJ20157 and SJ16880 and SJ08182 and SJ02440 and SJ16882 and SJ02437 and SJ12557 and SJ22287 and SJ16877 and SJ02442 and SJ16879 and SJ02439 and SJ22285) or (SJ08182) or (SJ16882 and SJ16879 and SJ16877 and SJ16876 and SJ16878 and SJ02437 and SJ02439 and SJ16880 and SJ16883 and SJ02442 and SJ02440) or (SJ22286 and SJ22284 and SJ20157 and SJ22289 and SJ22287 and SJ22285 and SJ22288) or (SJ06139 and SJ14641) or (SJ02442) or (SJ16882) or (SJ16876 and SJ02439 and SJ16880 and SJ16883 and SJ02440) or (SJ16878) or (SJ22284 and SJ22287 and SJ22286 and SJ22285) or (SJ20157) or (SJ22288 and SJ22289) or (SJ02437) or (SJ14641) or (SJ06139 and SJ12557 and SJ14641) or (SJ16882 and SJ16879) or (SJ06139).
- prostaglandin D2 + NADPH + H+ → prostaglandin F2α + NADP+ in the cytosol. prostaglandin D2 11-ketoreductase, encoded by SJ08908.
- prostaglandin H2 → prostaglandin E2 in the cytosol. (5Z,13E)-(15S)-9alpha,11alpha-Epidioxy-15-hydroxyprosta-5,13-, encoded by (SJ00172) or (SJ11886) or (SJ21474) or (SJ00171) or (SJ02899 and SJ02897).
- NADPH + prostaglandin E2 + H+ → prostaglandin F2α + NADP+ in the cytosol. (5Z,13E)-(15S)-9alpha,11alpha,15-trihydroxyprosta-5,13-, encoded by (SJ18010) or (SJ14724 and SJ14725 and SJ14723) or (SJ14723) or (SJ14724) or (SJ14725) or (SJ14724 and SJ14723).
- prostaglandin H2 → prostaglandin I2 in the cytosol. (5Z,13E)-(15S)-9alpha,11alpha-Epidioxy-15-hydroxyprosta-5,13-, encoded by SJ05110 and SJ20926 and SJ03285 and SJ05390 and SJ01682.
- a reduced thioredoxin + prostaglandin H2 → an oxidized thioredoxin + prostaglandin F2α in the cytosol. prostamide F synthase, encoded by SJ11645.

Genes: SJ08908, SJ15082, SJ22286, SJ16876, SJ22284, SJ16878, SJ22289, SJ16883, SJ22288, SJ06139, SJ14641, SJ20157, SJ16880, SJ08182, SJ02440, SJ16882, SJ02437, SJ12557, SJ22287, SJ16877, SJ02442, SJ16879, SJ02439, SJ22285, SJ00172, SJ11886, SJ21474, SJ00171, SJ02899, SJ02897, SJ18010, SJ14724, SJ14725, SJ14723, SJ20053, SJ20054, SJ05110, SJ20926, SJ03285, SJ05390, SJ01682, SJ11645

Subsystem: C20 prostanoid biosynthesis